One subsystem of Path2Models BMID000000141866, a genome-scale metabolic model of Pyrobaculum sp. 1860: 5 reactions and 4 genes.
The model assigns no subsystems; reactions are grouped by the KEGG pathway of their KEGG reaction, so a group may be only a fragment of its pathway. Arrows are two-way because the pipeline did not curate directions.

1. Hydrogen selenide:NADP+ oxidoreductase, EC 1.8.1.2, 1.8.1.9
   2 H(+) + 3 H2O + 3 NADP(+) + hydrogen selenide ⇌ 5 H(+) + selenous acid + 3 NADPH  (intracellular)
   Genes: P186_RS00290

2. ATP:selenate adenylyltransferase, EC 2.7.7.4
   2 H(+) + selenic acid + ATP ⇌ 2 H(+) + diphosphate(3-) + adenosine 5'-phosphoselenate  (intracellular)
   Genes: sat

3. Selenomethionine:tRNAMet ligase (AMP-forming), EC 6.1.1.10
   diphosphate(3-) + AMP + Sem-tRNA(Met) ⇌ L-selenomethionine + ATP + tRNA(Met)  (intracellular)
   Genes: metG

4. 5-methyltetrahydropteroyltri-L-glutamate:L-selenohomocysteine Se-methyltransferase, EC 2.1.1.13, 2.1.1.14
   5 H(+) + L-selenomethionine + tetrahydropteroyltri-L-glutamate(4-) ⇌ 5 H(+) + selenohomocysteine + 5-methyltetrahydropteroyltri-L-glutamate(4-)  (intracellular)
   Genes: P186_RS03905

5. methaneselenol:NADP+ oxidoreductase, EC 1.8.1.9
   2 H2O + 2 NADP(+) + methylselenol ⇌ 2 H(+) + Methylselenic acid + 2 NADPH  (intracellular)
   Genes: P186_RS00290

Subsystem: Selenocompound metabolism